One subsystem of EMBL GEMs Sphingorhabdus flavimaris SMR4y, a genome-scale metabolic model of Sphingorhabdus flavimaris SMR4y: 3 reactions and 3 genes.
The model file names no subsystems; reactions are grouped by the subsystem or pathway that their identifiers have in BiGG, VMH, KEGG or MetaCyc, so a group may be only a fragment of its pathway.

reaction | equation | compartment | EC | gene rule | PMID
Glycolate oxidase | Glycolate + O2 => Glyoxylate + Hydrogen peroxide | cytosol | 1.1.3.15 | WP_089133480.1 or WP_089133897.1 | -
Glyoxylate oxidase | Glyoxylate + H2O + NAD+ => 2 H+ + NADH + Oxalate | cytosol | - | WP_089133908.1 | -
Serine-glyoxilate aminotransferase | Glyoxylate + L-Serine <=> Glycine + Hydroxypyruvate | cytosol | 2.6.1.45 | - | -

Subsystem: Glyoxylate and dicarboxylate metabolism